Organism: Cardamine hirsuta
Source: MapMan bin assignment (PLAZA 5.0)

Genes assigned to this bin (4):
CARHR080510, CARHR121200, CARHR141280, CARHR193660

MapMan bin: Chromatin organisation > nucleosome remodeling > SWI/SNF chromatin remodeling complexes > core modules > ATPase component SYD/BRM/MINU
Identifier: 12.4.1.1.1
Parent bin: Chromatin organisation > nucleosome remodeling > SWI/SNF chromatin remodeling complexes > core modules
